# Folate biosynthesis - Staphylococcus ursi
KEGG pathway surs00790
Organism: Staphylococcus ursi (Prokaryotes > Bacteria > Bacilli > Staphylococcus)
The steps and any description are KEGG's general ones. This genome's genes are matched to them by orthology.
Only part of this genome's gene assignments is listed here.
Class: Metabolism > Metabolism of cofactors and vitamins

Reactions
* GTP => 2,5-Diamino-6-(5-phospho-D-ribosylamino)pyrimidin-4(3H)-one. GTP + 4 H2O <=> Formate + 2,5-Diamino-6-(5-phospho-D-ribosylamino)pyrimidin-4(3H)-one + 2 Orthophosphate (R00425, EC 3.5.4.25). Catalysed by 3,4-dihydroxy 2-butanone 4-phosphate synthase / GTP cyclohydrolase II: ribB (GZH82_06105).
* 7-Carboxy-7-carbaguanine => 7-Cyano-7-carbaguanine. 2 ATP + Ammonia + 7-Carboxy-7-carbaguanine <=> 2 AMP + 2 Diphosphate + 7-Cyano-7-carbaguanine (R09978, EC 6.3.4.20). Catalysed by 7-cyano-7-deazaguanine synthase: queC (GZH82_11215).
* 7-Cyano-7-carbaguanine => 7-Aminomethyl-7-carbaguanine. 7-Aminomethyl-7-carbaguanine + 2 NADP+ <=> 7-Cyano-7-carbaguanine + 2 NADPH + 2 H+ (R07605, EC 1.7.1.13). Catalysed by 7-cyano-7-deazaguanine reductase: queF (GZH82_11120).

Modules complete in this genome
* PreQ1 biosynthesis, GTP => 7-Aminomethyl-7-deazaguanine (M00988)
